Polypeptide chain elongation in Mucilaginibacter polytrichastri

Class: Protein biosynthesis. Proteins placed by automatic annotation (unreviewed entries).

Other members. Genes: efp (RG47T_1873, A0A1Q5ZXE2), efp (RG47T_4560, A0A1Q6A500)
